MapMan bin: Multi-process regulation > circadian clock system > circadian clock regulator (FIO1)
Species: Davidia involucrata
Database: MapMan bin assignment (PLAZA 5.0)
Identifier: 27.1.8
Parent bin: Multi-process regulation > circadian clock system

Genes assigned to this bin (2):
- Dinv04950
- Dinv39489
